Apoptosis - multiple species - Cebus imitator (Panamanian white-faced capuchin)
KEGG pathway cimi04215
Organism: Cebus imitator (Panamanian white-faced capuchin) (Eukaryotes > Animals > Mammals > Primates)
The steps and any description are KEGG's general ones. This genome's genes are matched to them by orthology.
Class: Cellular Processes > Cell growth and death

Apoptosis is an evolutionarily conserved process used by multicellular organisms to developmentally regulate cell number or to eliminate cells that are potentially detrimental to the organism. The major players are caspases, caspase inhibitors, members of the Bcl-2 family of pro- and anti-apoptotic proteins and adaptors of the Ced-4/APAF-1 type. Mammals, by comparison with Caenorhabditis and Drosophila, exhibit highly complex extrinsic and intrinsic pathways for apoptosis induction. However, recent analyses of whole genome sequences from cnidarians (e.g. Hydra) suggest that the caspase and Bcl-2 families were already highly complex in cnidarians and that Caenorhabditis and Drosophila lost many of the genes involved in apoptosis.

Interactions and regulation (reference wiring, genes placed by orthology):
Key: -> activation, -| inhibition, => induced expression, =| repressed expression, --- binding, -+- dissociation, ..> indirect effect, -/- lost interaction, ... state change.
TNFRSF1A -> FADD
FADD -> CASP8
CASP8 -> CASP7
BID group (BID, BCL2L11, PMAIP1, BBC3) -| BCL2/BCL2L1
BCL2/BCL2L1 -| BAX/108287107 [BAX]; BAK1
DIABLO -| BIRC3 group (BIRC3, BIRC2, XIAP, BIRC5, 108281839 [BIRC5])
BIRC3 group -| CASP9; CASP7; CASP3/108310786 [CASP3]
CASP9 -> CASP7; CASP3/108310786 [CASP3]
HTRA2 -| BIRC3 group
SEPTIN4 -| BIRC3 group
108281951 [CYC] group (108281951 [CYC], 108288191 [CYC], 108288636 [CYC], 108290168 [CYC], 108290453 [CYC], 108293847 [CYC], 108299683 [CYC], 108303234 [CYC], 108304381 [CYC], 108305303 [CYC], 108305848 [CYC], 108306377 [CYC], 108307291 [CYC], 108311641 [CYC], 108313879 [CYC]) -> APAF1
APAF1 -> CASP9
MAPK8/MAPK9/MAPK10 -> APAF1 (indirect effect)
BIRC7 -| CASP7
NGFR -> FADD
BCL2L1 -| BAK1

Genes:
APAF1 (108290860): apoptotic protease-activating factor 1 [K02084]
BAX (108283911): apoptosis regulator BAX [K02159]
108287107: apoptosis regulator BAX [K02159]
BCL2 (108304605): apoptosis regulator Bcl-2 isoform X2 [K02161]
CASP3 (108288114): caspase-3 isoform X2 [K02187; EC 3.4.22.56]
108310786: caspase-3-like [K02187; EC 3.4.22.56]
FADD (108294124): FAS-associated death domain protein [K02373]
BOK (108290779): Bcl-2-related ovarian killer protein [K02561]
NGFR (108312274): tumor necrosis factor receptor superfamily member 16 [K02583]
TNFRSF1A (108316345): tumor necrosis factor receptor superfamily member 1A [K03158]
CASP7 (108310545): caspase-7 [K04397; EC 3.4.22.60]
CASP8 (108315757): caspase-8 isoform X1 [K04398; EC 3.4.22.61]
CASP9 (108286842): caspase-9 [K04399; EC 3.4.22.62]
MAPK8 (108286678): mitogen-activated protein kinase 8 isoform X1 [K04440; EC 2.7.11.24]
MAPK9 (108295228): mitogen-activated protein kinase 9 isoform X2 [K04440; EC 2.7.11.24]
MAPK10 (108315696): mitogen-activated protein kinase 10 isoform X1 [K04440; EC 2.7.11.24]
BCL2L1 (108293471): bcl-2-like protein 1 [K04570]
XIAP (108281831): E3 ubiquitin-protein ligase XIAP isoform X1 [K04725; EC 2.3.2.27]
BID (108294856): BH3-interacting domain death agonist [K04726]
BECN1 (108289803): beclin-1 isoform X1 [K08334]
BECN2 (108306883): beclin-2 [K08334]
HTRA2 (108289325): serine protease HTRA2, mitochondrial isoform X1 [K08669; EC 3.4.21.108]
108281839: baculoviral IAP repeat-containing protein 5 [K08731]
BIRC5 (108301749): baculoviral IAP repeat-containing protein 5 [K08731]
108281951: cytochrome c [K08738]
108288191: cytochrome c [K08738]
108288636: cytochrome c [K08738]
108290168: cytochrome c [K08738]
108290453: cytochrome c [K08738]
108293847: cytochrome c [K08738]
108299683: cytochrome c [K08738]
108303234: cytochrome c [K08738]
108304381: cytochrome c [K08738]
108305303: cytochrome c [K08738]
108305848: cytochrome c [K08738]
108306377: cytochrome c [K08738]
108307291: cytochrome c [K08738]
108311641: cytochrome c [K08738]
108313879: cytochrome c [K08738]
PMAIP1 (108304579): phorbol-12-myristate-13-acetate-induced protein 1 [K10131]
BBC3 (108283840): bcl-2-binding component 3 isoform X1 [K10132]
DIABLO (108315155): diablo homolog, mitochondrial [K10522]
BIRC6 (108308820): baculoviral IAP repeat-containing protein 6 [K10586; EC 2.3.2.23]
BAK1 (108300037): bcl-2 homologous antagonist/killer [K14021]
BIRC3 (108307639): baculoviral IAP repeat-containing protein 3 isoform X1 [K16060]
BIRC2 (108315419): baculoviral IAP repeat-containing protein 2 isoform X1 [K16060]
BIRC7 (108294002): baculoviral IAP repeat-containing protein 7 isoform X2 [K16061]
BCL2L11 (108318653): bcl-2-like protein 11 isoform X1 [K16341]
SEPTIN4 (108312054): septin-4 isoform X3 [K16943]
